A KEGG organism pathway
Organism: Mycobacteroides stephanolepidis (Prokaryotes > Bacteria > Actinomycetota > Mycobacteroides)
Genes are placed on KEGG's reference pathway by orthology. The organism may not use every step.

Reactions:
Palmitoyl-CoA => 3-Dehydrosphinganine. Palmitoyl-CoA + L-Serine <=> 3-Dehydrosphinganine + CoA + CO2 (R01281, EC 2.3.1.50). Catalysed by serine palmitoyltransferase: MSTE_04606.
3-Dehydrosphinganine => Oxidized ceramide. 3-Dehydrosphinganine + Acyl-CoA <=> Oxidized ceramide + CoA (R13552, EC 2.3.1.-). Catalysed by bacterial ceramide synthase: MSTE_01681.

The pathway described above: Sphingolipid metabolism - Mycobacteroides stephanolepidis
KEGG pathway mste00600
Class: Metabolism > Lipid metabolism
